Organism: Brachypodium distachyon
Source: MapMan bin assignment (PLAZA 5.0)

Non-haem ferritin (1):
LOC100837024

Transporter (2):
LOC100821506, LOC100830265

Transporter (2):
- LOC100826494 (vacuolar iron transporter 1.2)
- LOC100825674 (vacuolar iron transporter 1.1)

MapMan bin: Nutrient uptake > metal homeostasis > iron > iron storage
Identifier: 25.4.2.4
Parent bin: Nutrient uptake > metal homeostasis > iron
Child terms with annotated genes: Nutrient uptake > metal homeostasis > iron > iron storage > non-haem ferritin (1); Nutrient uptake > metal homeostasis > iron > iron storage > iron transporter (PIC) (2); Nutrient uptake > metal homeostasis > iron > iron storage > iron transporter (VIT) (2)
